# Other glycan degradation - Verrucomicrobium sp. GAS474
KEGG pathway veg00511
Organism: Verrucomicrobium sp. GAS474 (Prokaryotes > Bacteria > Verrucomicrobiota > Verrucomicrobium)
Genes are placed on KEGG's reference pathway by orthology. The organism may not use every step.
Class: Metabolism > Glycan biosynthesis and metabolism

Genes:
  SAMN05444156_0533: beta-galactosidase [K01190; EC 3.2.1.23]
  SAMN05444156_0991: beta-galactosidase [K01190; EC 3.2.1.23]
  SAMN05444156_2006: beta-galactosidase [K01190; EC 3.2.1.23]
  SAMN05444156_0483: alpha-mannosidase [K01191; EC 3.2.1.24]
  SAMN05444156_1535: alpha-mannosidase [K01191; EC 3.2.1.24]
  SAMN05444156_2988: alpha-mannosidase [K01191; EC 3.2.1.24]
  SAMN05444156_2608: beta-mannosidase [K01192; EC 3.2.1.25]
  SAMN05444156_0827: alpha-L-fucosidase [K01206; EC 3.2.1.51]
  SAMN05444156_1994: alpha-L-fucosidase 2 [K15923; EC 3.2.1.51]
